Glycerophospholipid metabolism in Hujiaoplasma nucleasis

Class: Membrane lipid metabolism. Proteins placed by automatic annotation (unreviewed entries).

Member: glycerol-3-phosphate dehydrogenase [NAD(P)(+)] (EC 1.1.1.94); glycerol-3-phosphate dehydrogenase (NAD(+)) (EC 1.1.1.8). Genes: gpsA (HF295_03125, A0A7L6N0X7)
  sn-glycerol 3-phosphate + NAD(+) = dihydroxyacetone phosphate + NADH + H(+) [RHEA:11092]
  sn-glycerol 3-phosphate + NADP(+) = dihydroxyacetone phosphate + NADPH + H(+) [RHEA:11096]
